Organism: Salix brachista. Proteins placed by automatic annotation (unreviewed entries).

Sub-pathway: XMP from IMP
Step 1 of 1: IMP dehydrogenase (EC 1.1.1.205). Genes: DKX38_016111 (A0A5N5L7R7), DKX38_012584 (A0A5N5LPD2)
  IMP + NAD(+) + H2O = XMP + NADH + H(+) [RHEA:11708]

Pathway: XMP biosynthesis via de novo pathway (purine metabolism) in Salix brachista.
